Monobactam biosynthesis - Thermoanaerobacter italicus
KEGG pathway tit00261
Organism: Thermoanaerobacter italicus (Prokaryotes > Bacteria > Clostridia > Thermoanaerobacter)
The steps and any description are KEGG's general ones. This genome's genes are matched to them by orthology.
Class: Metabolism > Biosynthesis of other secondary metabolites

Reactions
L-Aspartate => 4-Phospho-L-aspartate. ATP + L-Aspartate <=> ADP + 4-Phospho-L-aspartate (R00480, EC 2.7.2.4). Catalysed by aspartate kinase: Thit_1175.
Pyruvate + L-Aspartate 4-semialdehyde => (2S,4S)-4-Hydroxy-2,3,4,5-tetrahydrodipicolinate. L-Aspartate 4-semialdehyde + Pyruvate <=> (2S,4S)-4-Hydroxy-2,3,4,5-tetrahydrodipicolinate + H2O (R10147, EC 4.3.3.7). Catalysed by 4-hydroxy-tetrahydrodipicolinate synthase: Thit_0777.
(2S,4S)-4-Hydroxy-2,3,4,5-tetrahydrodipicolinate => 2,3,4,5-Tetrahydrodipicolinate. 2,3,4,5-Tetrahydrodipicolinate + NAD+ + H2O <=> (2S,4S)-4-Hydroxy-2,3,4,5-tetrahydrodipicolinate + NADH + H+ (R04198, EC 1.17.1.8). Catalysed by 4-hydroxy-tetrahydrodipicolinate reductase: Thit_0776.
(2S,4S)-4-Hydroxy-2,3,4,5-tetrahydrodipicolinate => 2,3,4,5-Tetrahydrodipicolinate. 2,3,4,5-Tetrahydrodipicolinate + NADP+ + H2O <=> (2S,4S)-4-Hydroxy-2,3,4,5-tetrahydrodipicolinate + NADPH + H+ (R04199, EC 1.17.1.8). Catalysed by 4-hydroxy-tetrahydrodipicolinate reductase: Thit_0776.

Other genes on the map
Thit_0778: aspartate-semialdehyde dehydrogenase [K00133; EC 1.2.1.11]
